Organism: Oryza sativa ssp. japonica
Source: MapMan bin assignment (PLAZA 5.0)

Genes assigned to this bin (1):
- LOC4347271 (protein disulfide-isomerase SCO2)

MapMan bin: Photosynthesis > photophosphorylation > photosystem II > assembly > chaperone-like assembly factor (SCO2/CYO1)
Identifier: 1.1.1.3.16
Parent bin: Photosynthesis > photophosphorylation > photosystem II > assembly
